One subsystem of EMBL GEMs Mycoplasma auris 15026, a genome-scale metabolic model of Mycoplasma auris 15026: 20 reactions and 3 genes.
The model file names no subsystems; reactions are grouped by the subsystem or pathway that their identifiers have in BiGG, VMH, KEGG or MetaCyc, so a group may be only a fragment of its pathway.

- Acetaldehyde [extracellular space] ⇌ Acetaldehyde [cytosol]. Acetaldehyde reversible transport, spontaneous (no gene).
- L-Aspartate [extracellular space] + 3 H+ [extracellular space] → L-Aspartate [cytosol] + 3 H+ [cytosol]. L-asparate transport via proton symport (3 H), no gene assigned.
- Butyrate (n-C4:0) [extracellular space] + H+ [extracellular space] ⇌ Butyrate (n-C4:0) [cytosol] + H+ [cytosol]. Butyrate transport via proton symport, reversible, no gene assigned.
- Benzoate [extracellular space] ⇌ Benzoate [cytosol]. Benzoate transport (diffusion), spontaneous (no gene).
- CO2 [extracellular space] ⇌ CO2 [cytosol]. CO2 transporter via diffusion, spontaneous (no gene).
- D-Glyceraldehyde [extracellular space] ⇌ D-Glyceraldehyde [cytosol]. Glyceraldehyde facilitated diffusion, no gene assigned.
- Glycerol [cytosol] ⇌ Glycerol [extracellular space]. Glycerol transport via channel, no gene assigned.
- Guanine [extracellular space] ⇌ Guanine [cytosol]. Guanine transport, no gene assigned.
- H2O [extracellular space] ⇌ H2O [cytosol]. H2O transport via diffusion, spontaneous (no gene).
- Hydrogen sulfide [extracellular space] ⇌ Hydrogen sulfide [cytosol]. H2St, spontaneous (no gene).
- H+ [extracellular space] + Indole [extracellular space] ⇌ H+ [cytosol] + Indole [cytosol]. Indole transport via proton symport, reversible, no gene assigned.
- H+ [extracellular space] + Potassium [extracellular space] → H+ [cytosol] + Potassium [cytosol]. Potassium reversible transport  via proton symport, encoded by WP_004423088.1 or (WP_004423087.1 and WP_004423088.1).
- H+ [extracellular space] + L-Lysine [extracellular space] → H+ [cytosol] + L-Lysine [cytosol]. L lysine reversible transport via proton symport, no gene assigned.
- Nicotinate [extracellular space] → Nicotinate [cytosol]. Nicotinic acid transport, no gene assigned.
- Ammonium [extracellular space] ⇌ Ammonium [cytosol]. Ammonia reversible transport, spontaneous (no gene).
- O2 [extracellular space] ⇌ O2 [cytosol]. O2 transport  diffusion, spontaneous (no gene).
- Sodium [extracellular space] + L-Proline [extracellular space] → Sodium [cytosol] + L-Proline [cytosol]. Na+/Proline-L symporter, no gene assigned.
- Ornithine [cytosol] + Putrescine [extracellular space] ⇌ Putrescine [cytosol] + Ornithine [extracellular space]. Putrescine/ornithine antiporter, encoded by WP_004422975.1.
- H+ [extracellular space] + Thiamin [extracellular space] → H+ [cytosol] + Thiamin [cytosol]. Thiamine transport in via proton symport, no gene assigned.
- Xanthine [extracellular space] ⇌ Xanthine [cytosol]. Xanthine reversible transport, no gene assigned.

Subsystem: Transport, extracellular